# beta-Lactam resistance - Acididesulfobacillus acetoxydans
KEGG pathway aacx01501
Organism: Acididesulfobacillus acetoxydans (Prokaryotes > Bacteria > Clostridia > Acididesulfobacillus)
Projected from a reference pathway through KEGG orthologs, so not all of it need apply to this organism.
Class: Human Diseases > Drug resistance: antimicrobial

The beta-lactam antibiotics are the most widely used group of antibiotics, which exert their effect by interfering with the structural crosslinking of peptidoglycans in bacterial cell walls. Over the past decades, a rapid increase in the number of beta-lactam-resistant clinical isolates is observed. Bacterial resistance to beta-lactam antibiotics can be achieved by any of the following strategies: producing inactivating enzymes called beta-lactamases, altering the beta-lactam targets of penicillin-binding proteins (PBPs), reducing transport of beta-lactams into the periplasmic space via changes in porins, and using the mechanisms for exclusion of beta-lactams by way of efflux pumps. Resistance may result from intrinsic properties of organisms, through gene mutations, and through plasmid- and transposon-specified genes.

[Interactions and regulation (reference wiring, genes placed by orthology)]
- beta-Lactam antibiotics inhibits DEACI_2858 [mrcA] and DEACI_0057 [mrdA].
- beta-Lactam antibiotics indirectly activates DEACI_2836 [oppD]/DEACI_4190 [oppD]/DEACI_2835 [oppF].
- beta-Lactam antibiotics activates DEACI_0897 [blaR1]/DEACI_3025 [blaR1].
- DEACI_0897 [blaR1]/DEACI_3025 [blaR1] inhibits DEACI_3012 [blaI]/DEACI_3026 [blaI]/DEACI_0898 [blaI].

[Genes]
- DEACI_2836: Putative ABC transporter [K15583]
- DEACI_4190: Putative ABC transporter [K15583]
- DEACI_2835: Putative ABC transporter [K10823]
- DEACI_0897: BlaR1 peptidase M56 [K02172]
- DEACI_3025: BlaR1 peptidase M56 [K02172]
- DEACI_3012: Hypothetical protein [K02171]
- DEACI_3026: Penicillinase repressor [K02171]
- DEACI_0898: Penicillinase repressor [K02171]
- DEACI_2858: Penicillin binding protein transpeptidase domain [K05366; EC 2.4.99.28, 3.4.16.4]
- DEACI_0057: Penicillin binding protein transpeptidase domain [K05515; EC 3.4.16.4]
